EMBL GEMs Spirosoma montaniterrae DY10, a genome-scale metabolic model of Spirosoma montaniterrae DY10: subsystems with one or two reactions
The model file names no subsystems; reactions are grouped by the subsystem or pathway that their identifiers have in BiGG, VMH, KEGG or MetaCyc, so a group may be only a fragment of its pathway.

- 2-Oxoglutarate + H+ + Isochorismate -> 2-Succinyl-6-hydroxy-2,4-cyclohexadiene-1-carboxylate + CO2 + Pyruvate in the cytosol. 2 succinyl 6 hydroxy 2 4 cyclohexadiene 1 carboxylate synthase (EC 2.2.1.9, 2.5.1.64, 4.1.1.71), encoded by WP_077130671.1.
Subsystem: Ubiquinone and other terpenoid-quinone biosynthesis

- Crotonoyl-CoA + H+ + NADH -> Butanoyl-CoA + NAD+ in the cytosol. Acyl-CoA dehydrogenase (butanoyl-CoA) (EC 1.3.99.2), encoded by WP_077129926.1 or WP_077131387.1 or WP_077132665.1 or WP_077133185.1.
- H+ + Trans-Hex-2-enoyl-CoA + NADH -> Hexanoyl-CoA (n-C6:0CoA) + NAD+ in the cytosol. Acyl-CoA dehydrogenase (hexanoyl-CoA) (EC 1.3.1.44), encoded by WP_077129926.1 or WP_077133185.1.
Subsystem: Fatty Acid Degradation

- ATP + CoA + Propionate (n-C3:0) -> AMP + Propanoyl-CoA + Diphosphate in the cytosol. Acetyl-CoA synthase (propionate) (EC 6.2.1.17), encoded by WP_083732962.1.
- ATP + Bicarbonate + Propanoyl-CoA -> ADP + H+ + (S)-Methylmalonyl-CoA + Phosphate in the cytosol. Propionyl-CoA carboxylase (EC 6.4.1.3), encoded by WP_077130861.1 or (WP_077130587.1 and WP_077133369.1).
Subsystem: Propanoate metabolism

- DAMP + DATP <-> 2 DADP in the cytosol. Adenylate kinase (d form), encoded by WP_077132649.1.
- ATP + H+ + Sulfate -> Adenosine 5'-phosphosulfate + Diphosphate in the cytosol. Sulfate adenylyltransferase (EC 2.7.7.4), encoded by WP_077130217.1 and WP_077130218.1.
Subsystem: Nucleotides

- 5-amino-1-(5-phospho-D-ribosyl)imidazole + CO2 <-> 5-amino-1-(5-phospho-D-ribosyl)imidazole-4-carboxylate + H+ in the cytosol. Phosphoribosylaminoimidazole carboxylase (EC 4.1.1.21), encoded by WP_077131753.1 and WP_077133124.1.
Subsystem: IMP Biosynthesis

- D-Glyceraldehyde + H+ + NADPH -> Glycerol + NADP+ in the cytosol. Alcohol dehydrogenase  glycerol  NADP (EC 1.1.1.72), encoded by WP_077129594.1 or WP_077133621.1.
- D-Glyceraldehyde + H2O + NAD+ -> (R)-Glycerate + 2 H+ + NADH in the cytosol. D-Glyceraldehyde dehydrogenase (EC 1.2.1.3), encoded by WP_077129809.1 or WP_077131314.1.
Subsystem: Glycerolipid metabolism

- Hydrogen peroxide + Methanol -> Formaldehyde + 2 H2O in the cytosol. Peroxidase (multiple substrates) (EC 1.11.1.7), encoded by WP_083732779.1.
- Formaldehyde + H2O + NAD+ -> Formate + 2 H+ + NADH in the cytosol. Aldehyde dehydrogenase  formaldehyde  NAD (EC 1.2.1.46), encoded by WP_077129809.1 or WP_077131314.1.
Subsystem: Redox Metabolism

- 199 H2O + Amylose (n=300 repeat units, alpha-1,4-glc) -> 100 D-Glucose + 100 Maltose in the extracellular space. Amylose hydrolysis by alpha-1,4-amylase, encoded by WP_077131306.1.
Subsystem: Starch metabolism

- Chorismate + Ammonium -> Anthranilate + H+ + H2O + Pyruvate in the cytosol. Anthranilate synthase 2 (EC 4.1.3.27), encoded by WP_077132939.1 and WP_077132940.1.
Subsystem: Phenylalanine, tyrosine and tryptophan biosynthesis

- Betaine aldehyde + H2O + NADP+ -> Glycine betaine + 2 H+ + NADPH in the cytosol. Betaine-aldehyde dehydrogenase (EC 1.2.1.8), encoded by WP_077131314.1.
- H2O + Choline sulfate -> Choline + H+ + Sulfate in the cytosol. CHOLINE-SULFATASE-RXN (EC 3.1.6.6), encoded by WP_077132318.1.
Subsystem: Alternate Carbon and Nitrogen source, Amines and Polyamines Metabolism

- Choline + FAD -> Betaine aldehyde + FADH2 in the cytosol. Choline dehydrogenase  FAD dependent (EC 1.1.99.1), encoded by WP_077133625.1.
Subsystem: Other function

- ATP [cytosol] + H2O [cytosol] + Choline sulfate [periplasm] -> ADP [cytosol] + H+ [cytosol] + Phosphate [cytosol] + Choline sulfate [cytosol]. Choline sulfate ABC transporter, no gene assigned.
Subsystem: Transport, ABC system

- ATP + Deoxyadenosine -> ADP + DAMP + H+ in the cytosol. Deoxyadenosine kinase (EC 2.7.1.76), encoded by WP_077129878.1.
- Guanosine + H2O -> Guanine + D-Ribose in the cytosol. Gnnuc (EC 3.2.2.8), encoded by WP_077130175.1.
Subsystem: Purine metabolism

- Dihydroneopterin -> Glycolaldehyde + 2 Amino 4 hydroxy 6 hydroxymethyl 7 8 dihydropteridine in the cytosol. Dihydroneopterin aldolase, encoded by WP_077132743.1 or WP_077133279.1.
- Chorismate + Ammonium -> 4-amino-4-deoxychorismate + H2O in the cytosol. PABB (EC 2.6.1.85), encoded by WP_077131707.1.
Subsystem: Folate biosynthesis

- (S)-Dihydroorotate + Menaquinone 6 <-> Orotate + Menaquinol 6 in the cytosol. DHORD3 (EC 1.3.3.1), encoded by WP_077133299.1.
Subsystem: UTP/CTP de novo Synthesis

- Farnesyl diphosphate + 7 Isopentenyl diphosphate -> 7 Diphosphate + All trans Decaprenyl diphosphate in the cytosol. Decaprenyl synthase (EC 2.5.1.91), encoded by WP_077133107.1.
- Isopentenyl diphosphate + All trans Decaprenyl diphosphate -> Diphosphate + Undecaprenyl diphosphate in the cytosol. Undecaprenyl-diphosphate synthase, encoded by WP_077133107.1.
Subsystem: Polyprenyl Metabolism

- ATP + CoA + Hexadecanoate (n-C16:0) -> AMP + Palmitoyl-CoA (n-C16:0CoA) + Diphosphate in the cytosol. Fatty acid  CoA ligase  hexadecanoate (EC 6.2.1.3), encoded by WP_077131148.1 or WP_077132904.1.
Subsystem: Fatty acid activation

- ATP + 7 CoA + 6 FAD + 6 H2O + 6 NAD+ + Tetradecanoate (n-C14:0) -> 7 Acetyl-CoA + AMP + 6 FADH2 + 6 H+ + 6 NADH + Diphosphate in the cytosol. Fatty acid oxidation (tetradecanoate), no gene assigned.
Subsystem: Fatty Acid Metabolism

- Formate + NAD+ -> CO2 + NADH in the cytosol. Formate dehydrogenase (EC 1.2.1.2), encoded by WP_077131853.1 and WP_077131855.1.
Subsystem: Methane metabolism

- H+ + NADP+ + 2 Reduced ferredoxin <-> NADPH + 2 Oxidized ferredoxin in the cytosol. Ferredoxin---NADP+ reductase (EC 1.18.1.2), no gene assigned.
- H+ + NADPH + 0.5 O2 -> H2O + NADP+ in the cytosol. Mehler reaction (EC 1.6.3.2), encoded by WP_077133540.1.
Subsystem: Photosynthesis

- FAD [cytosol] + D-Gluconate [periplasm] <-> FADH2 [cytosol] + 2-Dehydro-D-gluconate [periplasm]. GADktpp (EC 1.1.99.3), encoded by WP_077130038.1 and WP_077131595.1.
Subsystem: Glycolysis

- Alpha-D-Galactose 1-phosphate + H+ + UTP <-> Diphosphate + UDPgalactose in the cytosol. Galactose 1 phosphate uridylyltransferase (EC 2.7.7.64), no gene assigned.
Subsystem: Galactose metabolism

- 5,6,7,8-Tetrahydrofolate + S Aminomethyldihydrolipoylprotein -> 5,10-Methylenetetrahydrofolate + Ammonium + Dihydrolipolprotein in the cytosol. Glycine cleavage complex (EC 2.1.2.10), encoded by WP_077133479.1 or (WP_077133479.1 and WP_077134196.1).
Subsystem: One carbon pool by folate

- 5 L Glutamyl L alanine -> L-Alanine + 5-Oxoproline in the cytosol. GGLUCT2, no gene assigned.
Subsystem: Membrane Metabolism

- D-Glucarate [extracellular space] + H+ [extracellular space] <-> D-Glucarate [cytosol] + H+ [cytosol]. D-glucarate transport via proton symport, reversible, no gene assigned.
Subsystem: Putative Transporters

- 3 H2O + Beta-1,3/1,4-glucan (Barley, n=4, Glc beta1->3,4 Glc) -> 4 D-Glucose in the cytosol. Glucan hydrolysis by beta-1,4- and beta-1,3 glucosidase, encoded by WP_077133830.1.
- 5 H2O + Beta-1,3/1,4-glucan (Barley, n=6, Glc beta1->3,4 Glc) -> 6 D-Glucose in the cytosol. Glucan hydrolysis by beta-1,4- and beta-1,3 glucosidase, encoded by WP_077133830.1.
Subsystem: Glucan Metabolism

- ATP + (R)-Glycerate -> 3-Phospho-D-glycerate + ADP + H+ in the cytosol. Glycerate kinase (EC 2.7.1.31), encoded by WP_077129386.1.
Subsystem: Glyoxylate Metabolism

- 1124 H2O + Glycogen (n=1500 repeat units) (glc alpha 1,4/6 glc) -> 750 D-Glucose + 375 Maltose in the extracellular space. Glycogen hydrolysis by samylases, encoded by WP_077131306.1.
Subsystem: Glycogen Metabolism

- (R)-S-Lactoylglutathione <-> Reduced glutathione + Methylglyoxal in the cytosol. Glyoxalase I; Ni-dependent (EC 4.4.1.5), encoded by WP_077132930.1.
Subsystem: Calvin cycle/Pentose phosphate pathway

- 2 Reduced glutathione + Hydrogen peroxide -> Oxidized glutathione + 2 H2O in the cytosol. Glutathione peridoxase (EC 1.11.1.9), encoded by WP_077131352.1.
- ATP + 2 H2O + 5-Oxoproline -> ADP + L-Glutamate + H+ + Phosphate in the cytosol. 5-Oxoproline amidohydrolase (ATP-hydrolysing) (ir) (EC 3.5.2.9), encoded by WP_077131258.1.
Subsystem: Glutathione metabolism

- Isocitrate + NAD+ <-> 2-Oxoglutarate + CO2 + NADH in the cytosol. Isocitrate dehydrogenase (NAD) (EC 1.1.1.41), encoded by WP_077130967.1.
Subsystem: Citrate cycle (TCA cycle)

- D-Lactate + Menaquinone 6 -> Pyruvate + Menaquinol 6 in the cytosol. LDH D1, encoded by WP_077132730.1.
Subsystem: Respiratory chain

- 14 H2O + Laminarin (n=30 repeat units, beta -1,3 glc) -> 15 Laminaribiose in the extracellular space. Laminarinase (extracellular), encoded by WP_077133830.1.
Subsystem: Laminarine Metabolism

- D-Glucose 6-phosphate -> 1D-myo-Inositol 1-phosphate in the cytosol. Myo Inositol 1 phosphate synthase (EC 5.5.1.4), no gene assigned.
Subsystem: Inositol phosphate metabolism

- CoA + Malonate semialdehyde + NAD+ -> Acetyl-CoA + CO2 + NADH in the cytosol. Methylmalonate-semialdehyde dehydrogenase (malonic semialdehyde) (EC 1.2.1.27), encoded by WP_077131473.1.
Subsystem: Inositol Metabolism

- Maltoheptaose -> Maltooligosyltrehalose in the cytosol. MOTS, encoded by WP_077132422.1.
- H2O + Maltooligosyltrehalose -> Maltopentaose + Trehalose in the cytosol. MOTH, no gene assigned.
Subsystem: Sugar Metabolism

- H+ + Nicotinate + 5-Phospho-alpha-D-ribose 1-diphosphate -> Nicotinate D-ribonucleotide + Diphosphate in the cytosol. NAPRTase (EC 2.4.2.11), encoded by WP_077130143.1.
Subsystem: Nicotinate and nicotinamide metabolism

- H+ + Ammonia <-> Ammonium in the cytosol. Ammomnium proton dissociation, spontaneous (no gene).
Subsystem: Other

- ATP + H2O -> ADP + H+ + Phosphate in the cytosol. Nucleoside-triphosphatase (ATP) (EC 3.6.4.9), encoded by WP_077129683.1 or WP_077130907.1 or WP_077133275.1.
- ATP + H2O -> ADP + H+ + Phosphate in the cytosol. ATP maintenance requirement (EC 3.6.1.15, 3.6.1.3, 3.6.1.5), spontaneous (no gene).
Subsystem: Biomass and maintenance functions

- Phenylacetic acid [extracellular space] <-> Phenylacetic acid [periplasm]. Phenylacetic acid transport via outer membrane porin, encoded by WP_077133435.1.
Subsystem: Aromatic Acid Breakdown

- H+ + Pyruvate + Lipoamide -> CO2 + S-Acetyldihydrolipoamide in the cytosol. Pyruvate dehydrogenase (lipoamide) (EC 1.2.4.1), encoded by WP_077133648.1.
- CoA + S-Acetyldihydrolipoamide <-> Acetyl-CoA + Dihydrolipoamide in the cytosol. Pyruvate dehydrogenase (dihydrolipoamide) reversible (EC 2.3.1.12), no gene assigned.
Subsystem: Gluconeogenesis

- ATP + Diphosphate -> ADP + Inorganic triphosphate in the cytosol. Polyphosphate kinase, encoded by WP_077129688.1 or WP_077133225.1.
- ATP + Phosphate -> ADP + Diphosphate in the cytosol. Polyphosphate kinase, encoded by WP_077133225.1.
Subsystem: Respiration

- O2 + Pyridoxine -> Hydrogen peroxide + Pyridoxal in the cytosol. Pyridoxine oxidase (EC 1.4.3.5), encoded by WP_077130445.1 or WP_077130940.1.
Subsystem: Vitamin B6 metabolism

- 2 Hydrogen peroxide + Pyridoxamine -> 2 H2O + Ammonium + 0.5 O2 + Pyridoxal in the cytosol. Pyridoxal oxidase (EC 1.4.3.5), encoded by WP_077130445.1.
Subsystem: Pyridoxine Metabolism

- H+ [extracellular space] + Ribitol [extracellular space] -> H+ [cytosol] + Ribitol [cytosol]. Ribitol transport in via proton symporter, no gene assigned.
- NAD+ + Ribitol <-> H+ + NADH + D-Ribulose in the cytosol. Ribitol dehydrogenase (EC 1.1.1.56), encoded by WP_083732897.1.
Subsystem: Pentose and glucuronate interconversions

- H+ [extracellular space] + L-Rhamnose [extracellular space] -> H+ [cytosol] + L-Rhamnose [cytosol]. L-rhamnose transport via proton symport, encoded by WP_077130252.1.
- NAD+ + D-Sorbitol -> D-Fructose + H+ + NADH in the cytosol. D sorbitol dehydrogenase  D fructose producing (EC 1.1.1.15), encoded by WP_077132148.1 or WP_077133669.1.
Subsystem: Fructose and mannose metabolism

- H+ [extracellular space] + D-Sorbitol [extracellular space] -> H+ [cytosol] + D-Sorbitol [cytosol]. D sorbitol transport in via proton symport, no gene assigned.
Subsystem: Secondary transporters

- D-Fructose 6-phosphate + UDPglucose -> H+ + Sucrose 6-phosphate + UDP in the cytosol. Sucrose phosphate synthase (EC 2.4.1.14), encoded by WP_077131104.1.
- H2O + Sucrose 6-phosphate -> Phosphate + Sucrose in the cytosol. Sucrose-phosphate phosphatase (EC 3.1.3.24), no gene assigned.
Subsystem: Glycogen and sucrose metabolism

- Hydrogen peroxide + Reduced thioredoxin -> 2 H2O + Oxidized thioredoxin in the cytosol. Hydrogen peroxide reductase (thioredoxin) (EC 1.11.1.16), encoded by (WP_077130761.1 and WP_077133844.1) or (WP_077132566.1 and WP_077133844.1).
Subsystem: Cofactor and Prosthetic Group Metabolism

- H2O + UDP-N-acetyl-D-glucosamine -> N-Acetyl-D-mannosamine + H+ + UDP in the cytosol. UDP-N-acetyl-D-glucosamine 2-epimerase (Hydrolysis) (EC 5.1.3.7), encoded by WP_077132003.1.
Subsystem: Aminosugar metabolism

- H2O + NAD+ + Vanillin -> 2 H+ + NADH + Vanillate in the cytosol. VanillinNAD oxidoreductase (EC 1.2.1.67), encoded by WP_077131473.1.
- H+ + NADH + O2 + Vanillate -> Formaldehyde + H2O + NAD+ + 3,4-Dihydroxybenzoate in the cytosol. Vanillateoxygen oxidoreductase  demethylating (EC 1.14.13.82), no gene assigned.
Subsystem: Aromatic Compounds Degradation, B Ketoadipate pathway

- H2O + Xylan (12 backbone units, 3 glcur side chain) -> Xylan (4 backbone units, 1 glcur side chain) + Xylan (8 backbone units, 2 glcur side chain) in the extracellular space. Xylanase (endo-acting) (extracellular), encoded by WP_077131824.1.
- H2O + Xylan (8 backbone units, 2 glcur side chain) -> 2 Xylan (4 backbone units, 1 glcur side chain) in the extracellular space. Xylanase (endo-acting) (extracellular), encoded by WP_077131824.1.
Subsystem: Xylan Metabolism